Ribosome 50S subunit in Mycolicibacterium smegmatis MC2 155

Genome GCF_000015005.1 (Actinomycetota); 33 of 33 orthologous groups present.

- RplA, Ribosomal protein L1 (COG0081): MSMEG_RS06575 (WP_003892735.1, 235 aa)
- RplB, Ribosomal protein L2 (COG0090): MSMEG_RS07035 (WP_011727672.1, 278 aa)
- RplC, Ribosomal protein L3 (COG0087): MSMEG_RS07020 (WP_003892823.1, 217 aa)
- RplD, Ribosomal protein L4 (COG0088): MSMEG_RS07025 (WP_011727671.1, 215 aa)
- RplE, Ribosomal protein L5 (COG0094): MSMEG_RS07165 (WP_003892854.1, 187 aa)
- RplF, Ribosomal protein L6P/L9E (COG0097): MSMEG_RS07180 (WP_003892857.1, 179 aa)
- RplI, Ribosomal protein L9 (COG0359): MSMEG_RS33240 (WP_003898318.1, 151 aa)
- RplJ, Ribosomal protein L10 (COG0244): MSMEG_RS06660 (WP_003892752.1, 175 aa)
- RplK, Ribosomal protein L11 (COG0080): MSMEG_RS06570 (WP_003892734.1, 142 aa)
- RplL, Ribosomal protein L7/L12 (COG0222): MSMEG_RS06665 (WP_003892753.1, 130 aa)
- RplM, Ribosomal protein L13 (COG0102): MSMEG_RS07605 (WP_003892944.1, 147 aa)
- RplN, Ribosomal protein L14 (COG0093): MSMEG_RS07155 (WP_003892852.1, 122 aa)
- RplO, Ribosomal protein L15 (COG0200): MSMEG_RS07200 (WP_011727689.1, 147 aa)
- RplP, Ribosomal protein L16/L10AE (COG0197): MSMEG_RS07055 (WP_003892830.1, 138 aa)
- RplQ, Ribosomal protein L17 (COG0203): MSMEG_RS07455 (WP_011727719.1, 199 aa)
- RplR, Ribosomal protein L18 (COG0256): MSMEG_RS07185 (WP_029104567.1, 135 aa)
- RplS, Ribosomal protein L19 (COG0335): MSMEG_RS11830 (WP_003893806.1, 113 aa)
- RplT, Ribosomal protein L20 (COG0292): MSMEG_RS18380 (WP_003895237.1, 129 aa)
- RplU, Ribosomal protein L21 (COG0261): MSMEG_RS22320 (WP_003896002.1, 103 aa)
- RplV, Ribosomal protein L22 (COG0091): MSMEG_RS07045 (WP_011727673.1, 153 aa)
- RplW, Ribosomal protein L23 (COG0089): MSMEG_RS07030 (WP_003892825.1, 100 aa)
- RplX, Ribosomal protein L24 (COG0198): MSMEG_RS07160 (WP_003892853.1, 105 aa)
- RplY, Ribosomal protein L25 (general stress protein Ctc) (COG1825): MSMEG_RS26165 (WP_003896828.1, 215 aa)
- RpmA, Ribosomal protein L27 (COG0211): MSMEG_RS22315 (WP_003896001.1, 88 aa)
- RpmB, Ribosomal protein L28 (COG0227): MSMEG_RS11635 (WP_011728318.1, 64 aa), MSMEG_RS29265 (WP_011731012.1, 78 aa)
- RpmC, Ribosomal protein L29 (COG0255): MSMEG_RS07060 (WP_003892831.1, 77 aa)
- RpmD, Ribosomal protein L30/L7E (COG1841): MSMEG_RS07195 (WP_011727688.1, 61 aa)
- RpmE, Ribosomal protein L31 (COG0254): MSMEG_RS23865 (WP_003896340.1, 75 aa), MSMEG_RS29275 (WP_003897470.1, 82 aa)
- RpmF, Ribosomal protein L32 (COG0333): MSMEG_RS26445 (WP_003896886.1, 57 aa)
- RpmG, Ribosomal protein L33 (COG0267): MSMEG_RS06535 (WP_003881823.1, 55 aa), MSMEG_RS29260 (WP_003889348.1, 54 aa)
- RpmH, Ribosomal protein L34 (COG0230): MSMEG_RS33455 (WP_003898363.1, 47 aa)
- RpmI, Ribosomal protein L35 (COG0291): MSMEG_RS18385 (WP_003895238.1, 64 aa)
- RpmJ, Ribosomal protein L36 (COG0257): MSMEG_RS07430 (WP_003879483.1, 37 aa)
